A KEGG organism pathway
Organism: Serratia ureilytica (Prokaryotes > Bacteria > Enterobacteria > Serratia)
The steps and any description are KEGG's general ones. This genome's genes are matched to them by orthology.

Reaction sequence 1 (genes listed for only part of it)
(1) L-Methionine => S-Adenosyl-L-methionine. Orthophosphate + Diphosphate + S-Adenosyl-L-methionine <=> ATP + L-Methionine + H2O (R00177, EC 2.5.1.6). Catalysed by S-adenosylmethionine synthetase: metK (J0X03_03485).
(2) S-Adenosyl-L-methionine => S-Adenosylmethioninamine. S-Adenosyl-L-methionine + H+ <=> S-Adenosylmethioninamine + CO2 (R00178, EC 4.1.1.50). Catalysed by S-adenosylmethionine decarboxylase: speD (J0X03_03350).
(3) S-Adenosylmethioninamine => 5'-Methylthioadenosine. S-Adenosylmethioninamine + Putrescine <=> 5'-Methylthioadenosine + Spermidine (R01920, EC 2.5.1.16). Catalysed by spermidine synthase: speE (J0X03_03355).
(4) 5'-Methylthioadenosine => 5-Methylthio-D-ribose. 5'-Methylthioadenosine + H2O <=> Adenine + 5-Methylthio-D-ribose (R01401, EC 3.2.2.9). Catalysed by adenosylhomocysteine nucleosidase: mtnN (J0X03_20245).
(5) 5-Methylthio-D-ribose => S-Methyl-5-thio-D-ribose 1-phosphate. ATP + 5-Methylthio-D-ribose <=> ADP + S-Methyl-5-thio-D-ribose 1-phosphate (R04143, EC 2.7.1.100). Catalysed by 5-methylthioribose kinase: J0X03_19450.
* Alternative to steps 4-5: 5'-Methylthioadenosine => S-Methyl-5-thio-D-ribose 1-phosphate. 5'-Methylthioadenosine + Orthophosphate <=> Adenine + S-Methyl-5-thio-D-ribose 1-phosphate (R01402, EC 2.4.2.28). Catalysed by purine-nucleoside/S-methyl-5'-thioadenosine phosphorylase / adenosine deaminase: pgeF (J0X03_19630).
(6) S-Methyl-5-thio-D-ribose 1-phosphate <=> S-Methyl-5-thio-D-ribulose 1-phosphate (R04420, EC 5.3.1.23). Catalysed by methylthioribose-1-phosphate isomerase: mtnA (J0X03_19455).
(7) S-Methyl-5-thio-D-ribulose 1-phosphate => 2,3-Diketo-5-methylthiopentyl-1-phosphate. S-Methyl-5-thio-D-ribulose 1-phosphate <=> 2,3-Diketo-5-methylthiopentyl-1-phosphate + H2O (R07392, EC 4.2.1.109). Catalysed by methylthioribulose-1-phosphate dehydratase: J0X03_19470.
(8) 2,3-Diketo-5-methylthiopentyl-1-phosphate => 2-Hydroxy-3-keto-5-methylthiopentenyl-1-phosphate. Reaction R07393. No gene is listed for this step.
(9) 2-Hydroxy-3-keto-5-methylthiopentenyl-1-phosphate => 1,2-Dihydroxy-5-(methylthio)pent-1-en-3-one. Reaction R07394. No gene is listed for this step.
* Alternative to steps 8-9: 2,3-Diketo-5-methylthiopentyl-1-phosphate => 1,2-Dihydroxy-5-(methylthio)pent-1-en-3-one. 2,3-Diketo-5-methylthiopentyl-1-phosphate + H2O <=> 1,2-Dihydroxy-5-(methylthio)pent-1-en-3-one + Orthophosphate (R07395, EC 3.1.3.77). Catalysed by enolase-phosphatase E1: mtnC (J0X03_19465).
(10) 1,2-Dihydroxy-5-(methylthio)pent-1-en-3-one => 4-Methylthio-2-oxobutanoic acid. 1,2-Dihydroxy-5-(methylthio)pent-1-en-3-one + Oxygen <=> 4-Methylthio-2-oxobutanoic acid + Formate (R07364, EC 1.13.11.54). Catalysed by 1,2-dihydroxy-3-keto-5-methylthiopentene dioxygenase: J0X03_19460.
(11) 4-Methylthio-2-oxobutanoic acid => L-Methionine. 4-Methylthio-2-oxobutanoic acid + L-Glutamate <=> L-Methionine + 2-Oxoglutarate (R07396, EC 2.6.1.57). Catalysed by aromatic-amino-acid transaminase: J0X03_02050, J0X03_08510.

Reaction sequence 2 (genes listed for only part of it)
(1) L-Aspartate => 4-Phospho-L-aspartate. ATP + L-Aspartate <=> ADP + 4-Phospho-L-aspartate (R00480, EC 2.7.2.4). Catalysed by aspartate kinase: lysC (J0X03_01885); bifunctional aspartokinase / homoserine dehydrogenase 1: thrA (J0X03_20750); bifunctional aspartokinase / homoserine dehydrogenase 2: J0X03_00440.
(2) 4-Phospho-L-aspartate => L-Aspartate 4-semialdehyde. L-Aspartate 4-semialdehyde + Orthophosphate + NADP+ <=> 4-Phospho-L-aspartate + NADPH + H+ (R02291, EC 1.2.1.11). Catalysed by aspartate-semialdehyde dehydrogenase: asd (J0X03_01030).
(3) L-Aspartate 4-semialdehyde <=> L-Homoserine. L-Homoserine + NAD+ <=> L-Aspartate 4-semialdehyde + NADH + H+ (R01773, EC 1.1.1.3). Catalysed by bifunctional aspartokinase / homoserine dehydrogenase 1: thrA; bifunctional aspartokinase / homoserine dehydrogenase 2: J0X03_00440. Alternatively: L-Homoserine + NADP+ <=> L-Aspartate 4-semialdehyde + NADPH + H+ (R01775, EC 1.1.1.3). Catalysed by bifunctional aspartokinase / homoserine dehydrogenase 1: thrA; bifunctional aspartokinase / homoserine dehydrogenase 2: J0X03_00440.
(4) L-Homoserine <=> O-Succinyl-L-homoserine. Succinyl-CoA + L-Homoserine <=> CoA + O-Succinyl-L-homoserine (R01777, EC 2.3.1.46). Catalysed by homoserine O-succinyltransferase/O-acetyltransferase: metA (J0X03_01785).
(5) O-Succinyl-L-homoserine => L-Cystathionine. O-Succinyl-L-homoserine + L-Cysteine <=> L-Cystathionine + Succinate (R03260, EC 2.5.1.48). Catalysed by cystathionine gamma-synthase: metB (J0X03_00435).
(6) From the product of step 3: L-Homoserine => O-Phospho-L-homoserine. ATP + L-Homoserine <=> ADP + O-Phospho-L-homoserine (R01771, EC 2.7.1.39). Catalysed by homoserine kinase: thrB (J0X03_20745).
(7) O-Phospho-L-homoserine => L-Cystathionine. Reaction R13363. No gene is listed for this step.
(8) L-Cystathionine => L-Homocysteine. L-Cystathionine + H2O <=> L-Homocysteine + Ammonia + Pyruvate (R01286, EC 4.4.1.13). Catalysed by cysteine-S-conjugate beta-lyase: metC (J0X03_03045), J0X03_23730; cysteine-S-conjugate beta-lyase: J0X03_09935, J0X03_12600.
(9) L-Homocysteine => L-Methionine. 5-Methyltetrahydrofolate + L-Homocysteine <=> Tetrahydrofolate + L-Methionine (R00946, EC 2.1.1.13). Catalysed by 5-methyltetrahydrofolate--homocysteine methyltransferase: metH (J0X03_01830). Alternatively: 5-Methyltetrahydropteroyltri-L-glutamate + L-Homocysteine <=> Tetrahydropteroyltri-L-glutamate + L-Methionine (R04405, EC 2.1.1.14). Catalysed by 5-methyltetrahydropteroyltriglutamate--homocysteine methyltransferase: J0X03_03685, metE (J0X03_22840).

Reaction sequence 3
(1) L-Serine <=> O-Acetyl-L-serine. L-Serine + Acetyl-CoA <=> O-Acetyl-L-serine + CoA (R00586, EC 2.3.1.30). Catalysed by serine O-acetyltransferase: cysE (J0X03_00290).
(2) O-Acetyl-L-serine + Hydrogen sulfide => L-Cysteine. O-Acetyl-L-serine + Hydrogen sulfide <=> L-Cysteine + Acetate (R00897, EC 2.5.1.47). Catalysed by cysteine synthase: J0X03_11760.

Reaction sequence 4
(1) L-Serine + L-Homocysteine => L-Cystathionine. L-Serine + L-Homocysteine <=> L-Cystathionine + H2O (R01290, EC 4.2.1.22). Catalysed by cystathionine beta-synthase: J0X03_15665.
(2) L-Cystathionine <=> L-Cysteine. L-Cystathionine + H2O <=> L-Cysteine + Ammonia + 2-Oxobutanoate (R01001, EC 4.4.1.1). Catalysed by cystathionine gamma-lyase: J0X03_15670.

Reaction sequence 5 (genes listed for only part of it)
(1) L-Methionine => S-Adenosyl-L-methionine. Reaction R00177 (metK), as in step 1 of reaction sequence 1.
(2) S-Adenosyl-L-methionine => S-Adenosyl-L-homocysteine. Reaction R10404. No gene is listed for this step.
(3) S-Adenosyl-L-homocysteine => S-Ribosyl-L-homocysteine. S-Adenosyl-L-homocysteine + H2O <=> S-Ribosyl-L-homocysteine + Adenine (R00194, EC 3.2.2.9). Catalysed by adenosylhomocysteine nucleosidase: mtnN.
(4) S-Ribosyl-L-homocysteine => L-Homocysteine. S-Ribosyl-L-homocysteine <=> (S)-4,5-Dihydroxypentane-2,3-dione + L-Homocysteine (R01291, EC 4.4.1.21). Catalysed by S-ribosylhomocysteine lyase: luxS (J0X03_19825).
(5) L-Homocysteine => L-Cystathionine. Reaction R10305. No gene is listed for this step.
(6) L-Cystathionine <=> L-Cysteine. Reaction R01001 (J0X03_15670), as in step 2 of reaction sequence 4.

Further reactions
* S-Adenosyl-L-homocysteine => L-Homocysteine. S-Adenosyl-L-homocysteine + H2O <=> Adenosine + L-Homocysteine (R00192, EC 3.13.2.1). Catalysed by adenosylhomocysteinase: J0X03_17175.
* L-Methionine => Methanethiol. L-Methionine + H2O <=> Methanethiol + Ammonia + 2-Oxobutanoate (R00654, EC 4.4.1.11). Catalysed by methionine-gamma-lyase: J0X03_20190.
* S-Adenosyl-L-methionine => N-Acyl-L-homoserine lactone + 5'-Methylthioadenosine. Acyl-[acyl-carrier protein] + S-Adenosyl-L-methionine <=> Acyl-carrier protein + 5'-Methylthioadenosine + N-Acyl-L-homoserine lactone (R08940, EC 2.3.1.184). Catalysed by acyl homoserine lactone synthase: J0X03_23660.
* 1,2-Dihydroxy-5-(methylthio)pent-1-en-3-one => 3-(Methylthio)propanoate. 1,2-Dihydroxy-5-(methylthio)pent-1-en-3-one + Oxygen <=> 3-(Methylthio)propanoate + Formate + CO (R07363, EC 1.13.11.53). Catalysed by 1,2-dihydroxy-3-keto-5-methylthiopentene dioxygenase: J0X03_19460.
* L-Homocysteine => L-Methionine. S-Methyl-L-methionine + L-Homocysteine <=> 2 L-Methionine (R11063, EC 2.1.1.10). Catalysed by homocysteine S-methyltransferase: mmuM (J0X03_06095).
* L-Homoserine => O-Acetyl-L-homoserine. Acetyl-CoA + L-Homoserine <=> CoA + O-Acetyl-L-homoserine (R01776, EC 2.3.1.31). Catalysed by homoserine O-succinyltransferase/O-acetyltransferase: metA.
* O-Acetyl-L-homoserine => L-Homocysteine. O-Acetyl-L-homoserine + Thiosulfate + Thioredoxin + H+ <=> L-Homocysteine + Sulfite + Thioredoxin disulfide + Acetate (R02026). Catalysed by cystathionine gamma-synthase: metB.
* O-Acetyl-L-homoserine => L-Cystathionine. O-Acetyl-L-homoserine + L-Cysteine <=> L-Cystathionine + Acetate (R03217, EC 2.5.1.48). Catalysed by cystathionine gamma-synthase: metB.
* O-Succinyl-L-homoserine => 2-Oxobutanoate. O-Succinyl-L-homoserine + H2O <=> 2-Oxobutanoate + Succinate + Ammonia (R00999, EC 2.5.1.48). Catalysed by cystathionine gamma-synthase: metB.
* 2-Oxobutanoate <=> (S)-2-Aminobutanoate. (S)-2-Aminobutanoate + 2-Oxoglutarate <=> 2-Oxobutanoate + L-Glutamate (R10991, EC 2.6.1.42). Catalysed by branched-chain amino acid aminotransferase: J0X03_00600.
* (S)-2-Aminobutanoate => gamma-L-Glutamyl-L-2-aminobutyrate. ATP + L-Glutamate + (S)-2-Aminobutanoate <=> ADP + Orthophosphate + gamma-L-Glutamyl-L-2-aminobutyrate (R10993, EC 6.3.2.2). Catalysed by glutamate---cysteine ligase: gshA (J0X03_19830).
* O-Succinyl-L-homoserine => L-Homocysteine. O-Succinyl-L-homoserine + Hydrogen sulfide <=> L-Homocysteine + Succinate (R01288, EC 2.5.1.48). Catalysed by cystathionine gamma-synthase: metB.
* L-Cysteine <=> Pyruvate. L-Cysteine + H2O <=> Hydrogen sulfide + Pyruvate + Ammonia (R00782, EC 4.4.1.1, 4.4.1.13, 4.4.1.28). Catalysed by cystathionine gamma-lyase: J0X03_15670; cysteine-S-conjugate beta-lyase: metC, J0X03_23730; cysteine-S-conjugate beta-lyase: J0X03_09935, J0X03_12600; L-cysteine desulfidase: J0X03_18685.
* 3-Sulfino-L-alanine => 3-Sulfinylpyruvate. 3-Sulfino-L-alanine + 2-Oxoglutarate <=> 3-Sulfinylpyruvate + L-Glutamate (R02619, EC 2.6.1.1). Catalysed by aspartate aminotransferase: J0X03_15140.
* Mercaptopyruvate => Pyruvate. Mercaptopyruvate + Thioredoxin <=> Hydrogen sulfide + Pyruvate + Thioredoxin disulfide (R03105, EC 2.8.1.2). Catalysed by thiosulfate/3-mercaptopyruvate sulfurtransferase: sseA (J0X03_16715).
* L-Cysteine <=> Mercaptopyruvate. L-Cysteine + 2-Oxoglutarate <=> Mercaptopyruvate + Glutamate (R00896, EC 2.6.1.1). Catalysed by aspartate aminotransferase: J0X03_15140.
* L-Cysteate <=> 3-Sulfopyruvate. L-Cysteate + 2-Oxoglutarate <=> 3-Sulfopyruvate + L-Glutamate (R02433, EC 2.6.1.1). Catalysed by aspartate aminotransferase: J0X03_15140.
* L-Cysteine <=> D-Cysteine (R00903, EC 5.1.1.10). Catalysed by amino-acid racemase: J0X03_06390.
* D-Cysteine => Pyruvate. D-Cysteine + H2O <=> Hydrogen sulfide + Ammonia + Pyruvate (R01874, EC 4.4.1.15). Catalysed by D-cysteine desulfhydrase: J0X03_09305.
* L-Cystine => Thiocysteine. L-Cystine + H2O <=> Pyruvate + Ammonia + Thiocysteine (R02408, EC 4.4.1.1, 4.4.1.13). Catalysed by cystathionine gamma-lyase: J0X03_15670; cysteine-S-conjugate beta-lyase: metC, J0X03_23730; cysteine-S-conjugate beta-lyase: J0X03_09935, J0X03_12600.
* L-Serine => Dehydroalanine. L-Serine <=> Dehydroalanine + H2O (R00590, EC 4.3.1.17). Catalysed by L-serine dehydratase: sdaA (J0X03_09820), J0X03_15595.
* O-Phospho-L-serine <=> 3-Phosphonooxypyruvate. O-Phospho-L-serine + 2-Oxoglutarate <=> 3-Phosphonooxypyruvate + L-Glutamate (R04173, EC 2.6.1.52). Catalysed by phosphoserine aminotransferase: serC (J0X03_15255).
* 3-Phosphonooxypyruvate <=> 3-Phospho-D-glycerate. 3-Phospho-D-glycerate + NAD+ <=> 3-Phosphonooxypyruvate + NADH + H+ (R01513, EC 1.1.1.95). Catalysed by D-3-phosphoglycerate dehydrogenase / 2-oxoglutarate reductase: serA (J0X03_03725).
* O-Phospho-L-serine => L-Cysteine. O-Phospho-L-serine + Hydrogen sulfide <=> L-Cysteine + Orthophosphate (R07274, EC 2.5.1.47). Catalysed by cysteine synthase: J0X03_11760.
* O-Acetyl-L-serine => S-Sulfo-L-cysteine. O-Acetyl-L-serine + Thiosulfate <=> S-Sulfo-L-cysteine + Acetate (R03132, EC 2.5.1.144). Catalysed by S-sulfo-L-cysteine synthase (O-acetyl-L-serine-dependent): cysM (J0X03_06185).
* L-Methionine S-oxide => L-Methionine. L-Methionine + Thioredoxin disulfide + H2O <=> L-Methionine S-oxide + Thioredoxin (R02025, EC 1.8.4.14). Catalysed by L-methionine (R)-S-oxide reductase: J0X03_13370.
* (2R)-3-Sulfolactate <=> 3-Sulfopyruvate. (2R)-3-Sulfolactate + NAD+ <=> 3-Sulfopyruvate + NADH + H+ (R07136, EC 1.1.1.37). Catalysed by malate dehydrogenase: mdh (J0X03_21925).

Other genes on the map
* cysK (J0X03_06215): cysteine synthase

The pathway described above: Cysteine and methionine metabolism - Serratia ureilytica
KEGG pathway suri00270
Class: Metabolism > Amino acid metabolism

Modules complete in this genome
* Cysteine biosynthesis, serine => cysteine (M00021)
* Methionine salvage pathway (M00034)
* Cysteine biosynthesis, homocysteine + serine => cysteine (M00338)
* Methionine biosynthesis, aspartate => homoserine => methionine (M00017)
